(S)-3-hydroxy-3-methylglutaryl-CoA degradation in Neotoma lepida

Class: Metabolic intermediate metabolism. Proteins placed by automatic annotation (unreviewed entries).

Sub-pathway: acetoacetate from (S)-3-hydroxy-3-methylglutaryl-CoA
Step 1 of 1: hydroxymethylglutaryl-CoA lyase (EC 4.1.3.4). Genes: A6R68_07824 (A0A1A6GCH2), A6R68_16000 (A0A1A6H777)
  (3S)-3-hydroxy-3-methylglutaryl-CoA = acetoacetate + acetyl-CoA [RHEA:24404]
